Organism: Oryza sativa ssp. indica
Source: MapMan bin assignment (PLAZA 5.0)

Genes assigned to this bin (1):
- OsR498G0714524300.01

MapMan bin: Photosynthesis > photophosphorylation > photosystem II > PS-II complex > oxygen-evolving center (OEC) extrinsic components > component OEC16/PsbQ
Identifier: 1.1.1.2.2.3
Parent bin: Photosynthesis > photophosphorylation > photosystem II > PS-II complex > oxygen-evolving center (OEC) extrinsic components
